Malonyl-CoA biosynthesis in Sphingorhabdus pulchriflava

Class: Lipid metabolism. Proteins placed by automatic annotation (unreviewed entries).

Sub-pathway: malonyl-CoA from acetyl-CoA
Step 1 of 1: biotin carboxylase (EC 6.3.4.14). Genes: accC (DXH95_00975, A0A371BEP6)
  N(6)-biotinyl-L-lysyl-[protein] + hydrogencarbonate + ATP = N(6)-carboxybiotinyl-L-lysyl-[protein] + ADP + phosphate + H(+) [RHEA:13501]
Step 1 of 1: acetyl-CoA carboxytransferase (EC 2.1.3.15). Genes: accD (DXH95_06720, A0A371BHN7), accA (DXH95_09490, A0A371BIZ6)
  N(6)-carboxybiotinyl-L-lysyl-[protein] + acetyl-CoA = N(6)-biotinyl-L-lysyl-[protein] + malonyl-CoA [RHEA:54728]
